L-leucine biosynthesis in Oceanobacillus halophilus

Class: Amino-acid biosynthesis. Proteins placed by automatic annotation (unreviewed entries).

Sub-pathway: L-leucine from 3-methyl-2-oxobutanoate
Step 1 of 4: 2-isopropylmalate synthase (EC 2.3.3.13). Genes: leuA (D8M06_05230, A0A495A793)
  3-methyl-2-oxobutanoate + acetyl-CoA + H2O = (2S)-2-isopropylmalate + CoA + H(+) [RHEA:21524]
Step 2 of 4: 3-isopropylmalate dehydratase (EC 4.2.1.33). Genes: leuD (D8M06_05215, A0A495A774), leuC (D8M06_05220, A0A495A7C6)
  (2R,3S)-3-isopropylmalate = (2S)-2-isopropylmalate [RHEA:32287]
Step 3 of 4: 3-isopropylmalate dehydrogenase (EC 1.1.1.85). Genes: leuB (D8M06_05225, A0A495A7F6)
  (2R,3S)-3-isopropylmalate + NAD(+) = 4-methyl-2-oxopentanoate + CO2 + NADH [RHEA:32271]
Step 4 of 4: branched-chain-amino-acid transaminase (EC 2.6.1.42). Genes: D8M06_05265 (A0A495A785)
  L-leucine + 2-oxoglutarate = 4-methyl-2-oxopentanoate + L-glutamate [RHEA:18321]
  L-valine + 2-oxoglutarate = 3-methyl-2-oxobutanoate + L-glutamate [RHEA:24813]
  L-isoleucine + 2-oxoglutarate = (S)-3-methyl-2-oxopentanoate + L-glutamate [RHEA:24801]
